A KEGG organism pathway
Organism: Fomitiporia mediterranea (Eukaryotes > Fungi > Basidiomycetes > Agaricomycetes)
Projected from a reference pathway through KEGG orthologs, so not all of it need apply to this organism.

Interactions and regulation (reference wiring, genes placed by orthology)
- FOMMEDRAFT_21560 [RAPTOR] binds FOMMEDRAFT_164321 [MTOR].
- FOMMEDRAFT_164321 [MTOR] binds FOMMEDRAFT_138645 [MLST8].
- The complex of FOMMEDRAFT_21560 [RAPTOR] + FOMMEDRAFT_164321 [MTOR] + FOMMEDRAFT_138645 [MLST8] inhibits the complex of FOMMEDRAFT_108769 [ULK2] + FOMMEDRAFT_130907 [ATG13] + FOMMEDRAFT_171549 [ATG11]/FOMMEDRAFT_171550 [ATG11] + FOMMEDRAFT_170826 [ATG101] by phosphorylation.
- FOMMEDRAFT_108769 [ULK2] activates FOMMEDRAFT_130907 [ATG13].
- FOMMEDRAFT_130907 [ATG13] binds FOMMEDRAFT_170826 [ATG101] and FOMMEDRAFT_171549 [ATG11]/FOMMEDRAFT_171550 [ATG11].
- FOMMEDRAFT_171549 [ATG11]/FOMMEDRAFT_171550 [ATG11] binds FOMMEDRAFT_170826 [ATG101].
- FOMMEDRAFT_131457 [PPP2C] inhibits the complex of FOMMEDRAFT_108769 [ULK2] + FOMMEDRAFT_130907 [ATG13] + FOMMEDRAFT_171549 [ATG11]/FOMMEDRAFT_171550 [ATG11] + FOMMEDRAFT_170826 [ATG101] by dephosphorylation.
- FOMMEDRAFT_138537 [PIK3C3] activates 1-Phosphatidyl-D-myo-inositol by phosphorylation.
- FOMMEDRAFT_169476 [ATG10L] activates FOMMEDRAFT_71712 [ATG12].
- FOMMEDRAFT_107692 [ATG5] binds FOMMEDRAFT_71712 [ATG12].
- The complex of FOMMEDRAFT_71712 [ATG12] + FOMMEDRAFT_107692 [ATG5] indirectly activates FOMMEDRAFT_109229 [GABARAP].
- The complex of FOMMEDRAFT_71712 [ATG12] + FOMMEDRAFT_107692 [ATG5] activates FOMMEDRAFT_167963 [ATG3].
- FOMMEDRAFT_167963 [ATG3] activates FOMMEDRAFT_109229 [GABARAP].
- FOMMEDRAFT_133827 [ATG4] activates FOMMEDRAFT_109229 [GABARAP].
- FOMMEDRAFT_133827 [ATG4] inhibits the complex of FOMMEDRAFT_109229 [GABARAP] + Phosphatidylethanolamine.
- FOMMEDRAFT_109016 [ATG7] activates FOMMEDRAFT_71712 [ATG12] and FOMMEDRAFT_109229 [GABARAP].

Genes
- FOMMEDRAFT_21560: hypothetical protein [K07204]
- FOMMEDRAFT_164321: atypical/PIKK/FRAP protein kinase [K07203; EC 2.7.11.1]
- FOMMEDRAFT_138645: WD40 repeat-like protein [K08266]
- FOMMEDRAFT_108769: kinase-like protein [K08269; EC 2.7.11.1]
- FOMMEDRAFT_130907: hypothetical protein [K08331]
- FOMMEDRAFT_170826: DUF1649-domain-containing protein [K19730]
- FOMMEDRAFT_171549: hypothetical protein [K08330]
- FOMMEDRAFT_171550: kinase-like protein [K08330]
- FOMMEDRAFT_131457: serine/threonine protein phosphatase 2A [K04382; EC 3.1.3.16]
- FOMMEDRAFT_26570: APG9-domain-containing protein [K17907]
- FOMMEDRAFT_153115: hypothetical protein [K17906]
- FOMMEDRAFT_118735: WD40 repeat-like protein [K17908]
- FOMMEDRAFT_140741: APG6-domain-containing protein [K08334]
- FOMMEDRAFT_138537: phosphatidylinositol 3-kinase [K00914; EC 2.7.1.137]
- FOMMEDRAFT_123012: hypothetical protein [K08333; EC 2.7.11.1]
- FOMMEDRAFT_71712: APG12-domain-containing protein [K08336]
- FOMMEDRAFT_107692: autophagy protein 5 [K08339]
- FOMMEDRAFT_109016: ubiquitin-like conjugating enzyme [K08337]
- FOMMEDRAFT_169476: hypothetical protein [K17888]
- FOMMEDRAFT_167963: hypothetical protein [K08343]
- FOMMEDRAFT_109229: symbiosis-related protein [K08341]
- FOMMEDRAFT_133827: hypothetical protein [K08342; EC 3.4.22.-]

Name of this pathway: Autophagy - other - Fomitiporia mediterranea
KEGG pathway fme04136
Class: Cellular Processes > Transport and catabolism

Autophagy is a degradative pathway for the removal of cytoplasmic materials in eukaryotic cells, and is characterized by the formation of a double-membrane structure called the autophagosome, either in a housekeeping capacity or during stress and senescence. The process of autophagy could be divided into several stages: induction, vesicle nucleation, elongation and closure, and fusion and digestion. Most essential autophagic machineries are conserved throughout eukaryotes (see map04140 for animals and map04138 for fungi). This map is for other eukaryotes including plants and protists, where autophagy related genes (ATGs) play similar roles in the life cycle. However, autophagy has been relatively less studied in lower eukaryotes.
